Transport reactions in Rattus norvegicus (part 4 of 23)
Subsystem of Rat-GEM, a genome-scale metabolic model of Rattus norvegicus, version 2.1.0. It holds 4013 reactions and 532 genes.

429. transport of glycine and valine (cytosol to extracellular) (MAR05469)
   glycine [cytosol] + valine [extracellular] <-> glycine [extracellular] + valine [cytosol]
   Genes: Slc7a5
   Evidence: PMID 14770309, 14770310

430. transport of glycine and threonine (cytosol to extracellular) (MAR05470)
   glycine [cytosol] + threonine [extracellular] <-> glycine [extracellular] + threonine [cytosol]
   Genes: Slc7a5 or Slc7a10 or Slc3a2
   Evidence: PMID 14770309, 14770310

431. transport of glycine and homoserine (cytosol to extracellular) (MAR05471)
   glycine [cytosol] + homoserine [extracellular] <-> glycine [extracellular] + homoserine [cytosol]
   Genes: Slc7a5
   Evidence: PMID 14770309, 14770310

432. transport of glycine and isoleucine (cytosol to extracellular) (MAR05472)
   glycine [cytosol] + isoleucine [extracellular] <-> glycine [extracellular] + isoleucine [cytosol]
   Genes: Slc7a5
   Evidence: PMID 14770309, 14770310

433. transport of glutamine and glycine (cytosol to extracellular) (MAR05588)
   glutamine [cytosol] + glycine [extracellular] + Na+ [extracellular] -> glutamine [extracellular] + glycine [cytosol] + Na+ [cytosol]
   Genes: Slc7a6
   Evidence: PMID 14770309, 14770310

434. transport of glutamine and leucine (cytosol to extracellular) (MAR05493)
   glutamine [cytosol] + leucine [extracellular] <-> glutamine [extracellular] + leucine [cytosol]
   Genes: Slc7a5
   Evidence: PMID 14770309, 14770310

435. transport of glutamine and proline (cytosol to extracellular) (MAR05494)
   glutamine [cytosol] + proline [extracellular] <-> glutamine [extracellular] + proline [cytosol]
   Genes: Slc7a5
   Evidence: PMID 14770309, 14770310

436. transport of glutamine and valine (cytosol to extracellular) (MAR05496)
   glutamine [cytosol] + valine [extracellular] <-> glutamine [extracellular] + valine [cytosol]
   Genes: Slc7a5
   Evidence: PMID 14770309, 14770310

437. transport of glutamine and threonine (cytosol to extracellular) (MAR05497)
   glutamine [cytosol] + threonine [extracellular] <-> glutamine [extracellular] + threonine [cytosol]
   Genes: Slc7a5 or Slc7a10 or Slc3a2
   Evidence: PMID 14770309, 14770310

438. transport of glutamine and homoserine (cytosol to extracellular) (MAR05498)
   glutamine [cytosol] + homoserine [extracellular] <-> glutamine [extracellular] + homoserine [cytosol]
   Genes: Slc7a5
   Evidence: PMID 14770309, 14770310

439. transport of glutamine and isoleucine (cytosol to extracellular) (MAR05499)
   glutamine [cytosol] + isoleucine [extracellular] <-> glutamine [extracellular] + isoleucine [cytosol]
   Genes: Slc7a5
   Evidence: PMID 14770309, 14770310

440. transport of glutamine and glycine (cytosol to extracellular) (MAR05617)
   glutamine [extracellular] + glycine [cytosol] + Na+ [extracellular] -> glutamine [cytosol] + glycine [extracellular] + Na+ [cytosol]
   Genes: Slc7a5
   Evidence: PMID 14770309, 14770310

441. transport of glutamine and serine (cytosol to extracellular) (MAR05634)
   glutamine [cytosol] + Na+ [extracellular] + serine [extracellular] -> glutamine [extracellular] + Na+ [cytosol] + serine [cytosol]
   Genes: Slc1a5
   Evidence: PMID 14770309, 14770310

442. transport of glutamine and serine (cytosol to extracellular) (MAR05619)
   glutamine [extracellular] + Na+ [extracellular] + serine [cytosol] -> glutamine [cytosol] + Na+ [cytosol] + serine [extracellular]
   Genes: Slc7a6 or Slc1a5
   Evidence: PMID 14770309, 14770310

443. transport of glutamine and methionine (cytosol to extracellular) (MAR05649)
   glutamine [cytosol] + methionine [extracellular] + Na+ [extracellular] -> glutamine [extracellular] + methionine [cytosol] + Na+ [cytosol]
   Genes: Slc7a5
   Evidence: PMID 14770309, 14770310

444. transport of glutamine and methionine (cytosol to extracellular) (MAR05620)
   glutamine [extracellular] + methionine [cytosol] + Na+ [extracellular] -> glutamine [cytosol] + methionine [extracellular] + Na+ [cytosol]
   Genes: Slc7a6 or Slc7a5
   Evidence: PMID 14770309, 14770310

445. transport of glutamine and tryptophan (cytosol to extracellular) (MAR05664)
   glutamine [cytosol] + Na+ [extracellular] + tryptophan [extracellular] -> glutamine [extracellular] + Na+ [cytosol] + tryptophan [cytosol]
   Genes: Slc7a6 or Slc7a5
   Evidence: PMID 14770309, 14770310

446. transport of glutamine and tryptophan (cytosol to extracellular) (MAR05621)
   glutamine [extracellular] + Na+ [extracellular] + tryptophan [cytosol] -> glutamine [cytosol] + Na+ [cytosol] + tryptophan [extracellular]
   Genes: Slc7a6 or Slc7a5
   Evidence: PMID 14770309, 14770310

447. transport of glutamine and phenylalanine (cytosol to extracellular) (MAR05679)
   glutamine [cytosol] + Na+ [extracellular] + phenylalanine [extracellular] -> glutamine [extracellular] + Na+ [cytosol] + phenylalanine [cytosol]
   Genes: Slc7a6
   Evidence: PMID 14770309, 14770310

448. transport of glutamine and phenylalanine (cytosol to extracellular) (MAR05622)
   glutamine [extracellular] + Na+ [extracellular] + phenylalanine [cytosol] -> glutamine [cytosol] + Na+ [cytosol] + phenylalanine [extracellular]
   Genes: Slc7a5
   Evidence: PMID 14770309, 14770310

449. transport of glutamine and tyrosine (cytosol to extracellular) (MAR05694)
   glutamine [cytosol] + Na+ [extracellular] + tyrosine [extracellular] -> glutamine [extracellular] + Na+ [cytosol] + tyrosine [cytosol]
   Genes: Slc7a6
   Evidence: PMID 14770309, 14770310

450. transport of glutamine and tyrosine (cytosol to extracellular) (MAR05623)
   glutamine [extracellular] + Na+ [extracellular] + tyrosine [cytosol] -> glutamine [cytosol] + Na+ [cytosol] + tyrosine [extracellular]
   Genes: Slc7a6 or Slc7a5
   Evidence: PMID 14770309, 14770310

451. transport of glutamine and leucine (cytosol to extracellular) (MAR05724)
   glutamine [cytosol] + leucine [extracellular] + Na+ [extracellular] -> glutamine [extracellular] + leucine [cytosol] + Na+ [cytosol]
   Genes: Slc7a6
   Evidence: PMID 14770309, 14770310

452. transport of glutamine and leucine (cytosol to extracellular) (MAR05625)
   glutamine [extracellular] + leucine [cytosol] + Na+ [extracellular] -> glutamine [cytosol] + leucine [extracellular] + Na+ [cytosol]
   Genes: Slc7a6 or Slc7a5
   Evidence: PMID 14770309, 14770310

453. transport of glutamine and proline (cytosol to extracellular) (MAR05739)
   glutamine [cytosol] + Na+ [extracellular] + proline [extracellular] -> glutamine [extracellular] + Na+ [cytosol] + proline [cytosol]
   Genes: Slc7a6
   Evidence: PMID 14770309, 14770310

454. transport of glutamine and proline (cytosol to extracellular) (MAR05626)
   glutamine [extracellular] + Na+ [extracellular] + proline [cytosol] -> glutamine [cytosol] + Na+ [cytosol] + proline [extracellular]
   Genes: Slc7a6 or Slc7a5
   Evidence: PMID 14770309, 14770310

455. transport of glutamine and threonine (cytosol to extracellular) (MAR05784)
   glutamine [cytosol] + Na+ [extracellular] + threonine [extracellular] -> glutamine [extracellular] + Na+ [cytosol] + threonine [cytosol]
   Genes: Slc7a6 or Slc1a5
   Evidence: PMID 14770309, 14770310

456. transport of glutamine and valine (cytosol to extracellular) (MAR05628)
   glutamine [extracellular] + Na+ [extracellular] + valine [cytosol] -> glutamine [cytosol] + Na+ [cytosol] + valine [extracellular]
   Genes: Slc7a6 or Slc7a5
   Evidence: PMID 14770309, 14770310

457. transport of glutamine and isoleucine (cytosol to extracellular) (MAR05814)
   glutamine [cytosol] + isoleucine [extracellular] + Na+ [extracellular] -> glutamine [extracellular] + isoleucine [cytosol] + Na+ [cytosol]
   Genes: Slc7a6
   Evidence: PMID 14770309, 14770310

458. transport of glutamine and threonine (cytosol to extracellular) (MAR05629)
   glutamine [extracellular] + Na+ [extracellular] + threonine [cytosol] -> glutamine [cytosol] + Na+ [cytosol] + threonine [extracellular]
   Genes: Slc7a6 or Slc1a5
   Evidence: PMID 14770309, 14770310

459. transport of glutamine and lysine (cytosol to extracellular) (MAR05909)
   glutamine [cytosol] + lysine [extracellular] -> glutamine [extracellular] + lysine [cytosol]
   Genes: Slc7a9 and Slc7a6 and Slc3a1
   Evidence: PMID 14770309, 14770310

460. transport of glutamine and homoserine (cytosol to extracellular) (MAR05630)
   glutamine [extracellular] + homoserine [cytosol] + Na+ [extracellular] -> glutamine [cytosol] + homoserine [extracellular] + Na+ [cytosol]
   Genes: Slc7a6
   Evidence: PMID 14770309, 14770310

461. transport of glutamine and ornithine (cytosol to extracellular) (MAR05941)
   glutamine [cytosol] + ornithine [extracellular] -> glutamine [extracellular] + ornithine [cytosol]
   Genes: Slc7a9 and Slc7a6 and Slc3a1
   Evidence: PMID 14770309, 14770310

462. transport of glutamine and isoleucine (cytosol to extracellular) (MAR05631)
   glutamine [extracellular] + isoleucine [cytosol] + Na+ [extracellular] -> glutamine [cytosol] + isoleucine [extracellular] + Na+ [cytosol]
   Genes: Slc7a6 or Slc7a5
   Evidence: PMID 14770309, 14770310

463. transport of glutamine and histidine (cytosol to extracellular) (MAR05957)
   glutamine [cytosol] + histidine [extracellular] -> glutamine [extracellular] + histidine [cytosol]
   Genes: Slc7a9 and Slc7a6 and Slc3a1
   Evidence: PMID 14770309, 14770310

464. transport of glutamine and lysine (cytosol to extracellular) (MAR05837)
   glutamine [extracellular] + lysine [cytosol] + Na+ [extracellular] -> glutamine [cytosol] + lysine [extracellular] + Na+ [cytosol]
   Genes: Slc7a6
   Evidence: PMID 14770309, 14770310

465. transport of glutamine (cytosol to extracellular) (MAR06380)
   glutamine [extracellular] + H+ [cytosol] + Na+ [extracellular] <-> glutamine [cytosol] + H+ [extracellular] + Na+ [cytosol]
   Genes: Slc38a5 or Slc38a3
   Evidence: PMID 12845534

466. transport of D-alanine and glutamine (cytosol to extracellular) (MAR07643)
   D-alanine [cytosol] + glutamine [extracellular] <-> D-alanine [extracellular] + glutamine [cytosol]
   Genes: Slc7a10 and Slc3a2

467. transport of D-alanine and glycine (cytosol to extracellular) (MAR07644)
   D-alanine [cytosol] + glycine [extracellular] <-> D-alanine [extracellular] + glycine [cytosol]
   Genes: Slc7a10 and Slc3a2

468. transport of D-alanine (cytosol to extracellular) (MAR07645)
   D-alanine [extracellular] + H+ [extracellular] -> D-alanine [cytosol] + H+ [cytosol]
   Genes: Slc36a1

469. transport of D-alanine (cytosol to peroxisome) (MAR07646)
   D-alanine [cytosol] -> D-alanine [peroxisome]
   Genes: Slc36a1

470. transport of D-alanine (cytosol to lysosome) (MAR08688)
   D-alanine [cytosol] + H+ [cytosol] <-> D-alanine [lysosome] + H+ [lysosome]
   Genes: Slc36a1

471. transport of D-alanine (cytosol to extracellular) (MAR09190)
   D-alanine [extracellular] -> D-alanine [cytosol]
   Genes: Slc7a10 and Slc3a2

472. transport of glycine and serine (cytosol to extracellular) (MAR05632)
   glycine [cytosol] + Na+ [extracellular] + serine [extracellular] -> glycine [extracellular] + Na+ [cytosol] + serine [cytosol]
   Genes: Slc7a6 or Slc7a5
   Evidence: PMID 14770309, 14770310

473. transport of glycine and serine (cytosol to extracellular) (MAR05589)
   glycine [extracellular] + Na+ [extracellular] + serine [cytosol] -> glycine [cytosol] + Na+ [cytosol] + serine [extracellular]
   Genes: Slc7a6 or Slc7a5
   Evidence: PMID 14770309, 14770310

474. transport of glycine and methionine (cytosol to extracellular) (MAR05647)
   glycine [cytosol] + methionine [extracellular] + Na+ [extracellular] -> glycine [extracellular] + methionine [cytosol] + Na+ [cytosol]
   Genes: Slc7a6 or Slc7a5
   Evidence: PMID 14770309, 14770310

475. transport of glycine and methionine (cytosol to extracellular) (MAR05590)
   glycine [extracellular] + methionine [cytosol] + Na+ [extracellular] -> glycine [cytosol] + methionine [extracellular] + Na+ [cytosol]
   Genes: Slc7a6 or Slc7a5
   Evidence: PMID 14770309, 14770310

476. transport of glycine and tryptophan (cytosol to extracellular) (MAR05662)
   glycine [cytosol] + Na+ [extracellular] + tryptophan [extracellular] -> glycine [extracellular] + Na+ [cytosol] + tryptophan [cytosol]
   Genes: Slc7a6 or Slc7a5
   Evidence: PMID 14770309, 14770310

477. transport of glycine and tryptophan (cytosol to extracellular) (MAR05591)
   glycine [extracellular] + Na+ [extracellular] + tryptophan [cytosol] -> glycine [cytosol] + Na+ [cytosol] + tryptophan [extracellular]
   Genes: Slc7a6 or Slc7a5
   Evidence: PMID 14770309, 14770310

478. transport of glycine and phenylalanine (cytosol to extracellular) (MAR05677)
   glycine [cytosol] + Na+ [extracellular] + phenylalanine [extracellular] -> glycine [extracellular] + Na+ [cytosol] + phenylalanine [cytosol]
   Evidence: PMID 14770309, 14770310

479. transport of glycine and phenylalanine (cytosol to extracellular) (MAR05592)
   glycine [extracellular] + Na+ [extracellular] + phenylalanine [cytosol] -> glycine [cytosol] + Na+ [cytosol] + phenylalanine [extracellular]
   Genes: Slc7a6 or Slc7a5
   Evidence: PMID 14770309, 14770310

480. transport of glycine and tyrosine (cytosol to extracellular) (MAR05692)
   glycine [cytosol] + Na+ [extracellular] + tyrosine [extracellular] -> glycine [extracellular] + Na+ [cytosol] + tyrosine [cytosol]
   Evidence: PMID 14770309, 14770310

481. transport of glycine and tyrosine (cytosol to extracellular) (MAR05593)
   glycine [extracellular] + Na+ [extracellular] + tyrosine [cytosol] -> glycine [cytosol] + Na+ [cytosol] + tyrosine [extracellular]
   Genes: Slc7a5
   Evidence: PMID 14770309, 14770310

482. transport of glycine and leucine (cytosol to extracellular) (MAR05722)
   glycine [cytosol] + leucine [extracellular] + Na+ [extracellular] -> glycine [extracellular] + leucine [cytosol] + Na+ [cytosol]
   Genes: Slc7a6
   Evidence: PMID 14770309, 14770310

483. transport of glycine and leucine (cytosol to extracellular) (MAR05595)
   glycine [extracellular] + leucine [cytosol] + Na+ [extracellular] -> glycine [cytosol] + leucine [extracellular] + Na+ [cytosol]
   Genes: Slc7a6 or Slc7a5
   Evidence: PMID 14770309, 14770310

484. transport of glycine and proline (cytosol to extracellular) (MAR05737)
   glycine [cytosol] + Na+ [extracellular] + proline [extracellular] -> glycine [extracellular] + Na+ [cytosol] + proline [cytosol]
   Evidence: PMID 14770309, 14770310

485. transport of glycine and proline (cytosol to extracellular) (MAR05596)
   glycine [extracellular] + Na+ [extracellular] + proline [cytosol] -> glycine [cytosol] + Na+ [cytosol] + proline [extracellular]
   Genes: Slc7a6 or Slc7a5
   Evidence: PMID 14770309, 14770310

486. transport of glycine and valine (cytosol to extracellular) (MAR05767)
   glycine [cytosol] + Na+ [extracellular] + valine [extracellular] -> glycine [extracellular] + Na+ [cytosol] + valine [cytosol]
   Genes: Slc7a6
   Evidence: PMID 14770309, 14770310

487. transport of glycine and valine (cytosol to extracellular) (MAR05598)
   glycine [extracellular] + Na+ [extracellular] + valine [cytosol] -> glycine [cytosol] + Na+ [cytosol] + valine [extracellular]
   Genes: Slc7a6 or Slc7a5
   Evidence: PMID 14770309, 14770310

488. transport of glycine and threonine (cytosol to extracellular) (MAR05782)
   glycine [cytosol] + Na+ [extracellular] + threonine [extracellular] -> glycine [extracellular] + Na+ [cytosol] + threonine [cytosol]
   Genes: Slc7a6
   Evidence: PMID 14770309, 14770310

489. transport of glycine and threonine (cytosol to extracellular) (MAR05599)
   glycine [extracellular] + Na+ [extracellular] + threonine [cytosol] -> glycine [cytosol] + Na+ [cytosol] + threonine [extracellular]
   Evidence: PMID 14770309, 14770310

490. transport of glycine and homoserine (cytosol to extracellular) (MAR05797)
   glycine [cytosol] + homoserine [extracellular] + Na+ [extracellular] -> glycine [extracellular] + homoserine [cytosol] + Na+ [cytosol]
   Evidence: PMID 14770309, 14770310

491. transport of glycine and homoserine (cytosol to extracellular) (MAR05600)
   glycine [extracellular] + homoserine [cytosol] + Na+ [extracellular] -> glycine [cytosol] + homoserine [extracellular] + Na+ [cytosol]
   Genes: Slc7a5
   Evidence: PMID 14770309, 14770310

492. transport of glycine and isoleucine (cytosol to extracellular) (MAR05812)
   glycine [cytosol] + isoleucine [extracellular] + Na+ [extracellular] -> glycine [extracellular] + isoleucine [cytosol] + Na+ [cytosol]
   Genes: Slc7a6
   Evidence: PMID 14770309, 14770310

493. transport of glycine and isoleucine (cytosol to extracellular) (MAR05601)
   glycine [extracellular] + isoleucine [cytosol] + Na+ [extracellular] -> glycine [cytosol] + isoleucine [extracellular] + Na+ [cytosol]
   Genes: Slc7a6 or Slc7a5
   Evidence: PMID 14770309, 14770310

494. transport of glycine and ornithine (cytosol to extracellular) (MAR05939)
   glycine [cytosol] + ornithine [extracellular] -> glycine [extracellular] + ornithine [cytosol]
   Genes: Slc7a9 and Slc7a6 and Slc3a1
   Evidence: PMID 14770309, 14770310

495. transport of glycine and ornithine (cytosol to extracellular) (MAR05829)
   glycine [extracellular] + Na+ [extracellular] + ornithine [cytosol] -> glycine [cytosol] + Na+ [cytosol] + ornithine [extracellular]
   Genes: Slc7a6
   Evidence: PMID 14770309, 14770310

496. transport of glycine and histidine (cytosol to extracellular) (MAR05955)
   glycine [cytosol] + histidine [extracellular] -> glycine [extracellular] + histidine [cytosol]
   Genes: Slc7a9 and Slc7a6 and Slc3a1
   Evidence: PMID 14770309, 14770310

497. transport of glycine and histidine (cytosol to extracellular) (MAR05830)
   glycine [extracellular] + histidine [cytosol] + Na+ [extracellular] -> glycine [cytosol] + histidine [extracellular] + Na+ [cytosol]
   Genes: Slc7a6
   Evidence: PMID 14770309, 14770310

498. transport of glycine (cytosol to extracellular) (MAR07737)
   ATP [cytosol] + 3 glycine [cytosol] + H2O [cytosol] -> ADP [cytosol] + 3 glycine [extracellular] + H+ [cytosol] + Pi [cytosol]
   Genes: Slc32a1

499. transport of glycine (cytosol to extracellular) (MAR06371)
   glycine [extracellular] + H+ [extracellular] -> glycine [cytosol] + H+ [cytosol]
   Genes: Slc36a1 or Slc36a3 or Slc36a2
   Evidence: PMID 12748860

500. transport of D-serine and glycine (cytosol to extracellular) (MAR08734)
   D-serine [cytosol] + glycine [extracellular] <-> D-serine [extracellular] + glycine [cytosol]
   Genes: Slc7a10 and Slc3a2

501. transport of D-serine and glutamine (cytosol to extracellular) (MAR08733)
   D-serine [cytosol] + glutamine [extracellular] <-> D-serine [extracellular] + glutamine [cytosol]
   Genes: Slc7a10 and Slc3a2

502. transport of D-serine (cytosol to extracellular) (MAR09191)
   D-serine [extracellular] -> D-serine [cytosol]
   Genes: Slc7a10 and Slc3a2

503. transport of glycine (cytosol to extracellular) (MAR09606)
   glycine [extracellular] + H+ [cytosol] + Na+ [extracellular] -> glycine [cytosol] + H+ [extracellular] + Na+ [cytosol]
   Genes: Slc38a5

504. transport of chloride and glycine (cytosol to extracellular) (MAR09616)
   chloride [extracellular] + glycine [extracellular] + Na+ [extracellular] -> chloride [cytosol] + glycine [cytosol] + Na+ [cytosol]
   Genes: Slc6a5 or Slc6a9

505. transport of histidine and ornithine (cytosol to extracellular) (MAR05585)
   histidine [cytosol] + ornithine [extracellular] <-> histidine [extracellular] + ornithine [cytosol]
   Genes: Slc7a6 or Slc7a5
   Evidence: PMID 14770309, 14770310

506. transport of histidine and serine (cytosol to extracellular) (MAR05958)
   histidine [extracellular] + serine [cytosol] -> histidine [cytosol] + serine [extracellular]
   Genes: Slc7a9 and Slc7a6 and Slc3a1
   Evidence: PMID 14770309, 14770310

507. transport of glutamine and histidine (cytosol to extracellular) (MAR05840)
   glutamine [extracellular] + histidine [cytosol] + Na+ [extracellular] -> glutamine [cytosol] + histidine [extracellular] + Na+ [cytosol]
   Genes: Slc7a6
   Evidence: PMID 14770309, 14770310

508. transport of histidine and methionine (cytosol to extracellular) (MAR05959)
   histidine [extracellular] + methionine [cytosol] -> histidine [cytosol] + methionine [extracellular]
   Genes: Slc7a9 and Slc7a6 and Slc3a1
   Evidence: PMID 14770309, 14770310

509. transport of histidine and serine (cytosol to extracellular) (MAR05845)
   histidine [cytosol] + Na+ [extracellular] + serine [extracellular] -> histidine [extracellular] + Na+ [cytosol] + serine [cytosol]
   Genes: Slc7a6
   Evidence: PMID 14770309, 14770310

510. transport of histidine and tryptophan (cytosol to extracellular) (MAR05960)
   histidine [extracellular] + tryptophan [cytosol] -> histidine [cytosol] + tryptophan [extracellular]
   Genes: Slc7a9 and Slc7a6 and Slc3a1
   Evidence: PMID 14770309, 14770310

511. transport of histidine and methionine (cytosol to extracellular) (MAR05850)
   histidine [cytosol] + methionine [extracellular] + Na+ [extracellular] -> histidine [extracellular] + methionine [cytosol] + Na+ [cytosol]
   Genes: Slc7a6
   Evidence: PMID 14770309, 14770310

512. transport of histidine and phenylalanine (cytosol to extracellular) (MAR05961)
   histidine [extracellular] + phenylalanine [cytosol] -> histidine [cytosol] + phenylalanine [extracellular]
   Genes: Slc7a9 and Slc7a6 and Slc3a1
   Evidence: PMID 14770309, 14770310

513. transport of histidine and tryptophan (cytosol to extracellular) (MAR05855)
   histidine [cytosol] + Na+ [extracellular] + tryptophan [extracellular] -> histidine [extracellular] + Na+ [cytosol] + tryptophan [cytosol]
   Genes: Slc7a6
   Evidence: PMID 14770309, 14770310

514. transport of histidine and tyrosine (cytosol to extracellular) (MAR05962)
   histidine [extracellular] + tyrosine [cytosol] -> histidine [cytosol] + tyrosine [extracellular]
   Genes: Slc7a9 and Slc7a6 and Slc3a1
   Evidence: PMID 14770309, 14770310

515. transport of histidine and phenylalanine (cytosol to extracellular) (MAR05860)
   histidine [cytosol] + Na+ [extracellular] + phenylalanine [extracellular] -> histidine [extracellular] + Na+ [cytosol] + phenylalanine [cytosol]
   Genes: Slc7a6
   Evidence: PMID 14770309, 14770310

516. transport of histidine and leucine (cytosol to extracellular) (MAR05964)
   histidine [extracellular] + leucine [cytosol] -> histidine [cytosol] + leucine [extracellular]
   Genes: Slc7a9 and Slc7a6 and Slc3a1
   Evidence: PMID 14770309, 14770310

517. transport of histidine and tyrosine (cytosol to extracellular) (MAR05865)
   histidine [cytosol] + Na+ [extracellular] + tyrosine [extracellular] -> histidine [extracellular] + Na+ [cytosol] + tyrosine [cytosol]
   Genes: Slc7a6
   Evidence: PMID 14770309, 14770310

518. transport of histidine and proline (cytosol to extracellular) (MAR05965)
   histidine [extracellular] + proline [cytosol] -> histidine [cytosol] + proline [extracellular]
   Genes: Slc7a9 and Slc7a6 and Slc3a1
   Evidence: PMID 14770309, 14770310

519. transport of cysteine and histidine (cytosol to extracellular) (MAR05870)
   cysteine [extracellular] + histidine [cytosol] + Na+ [extracellular] -> cysteine [cytosol] + histidine [extracellular] + Na+ [cytosol]
   Genes: Slc7a6
   Evidence: PMID 14770309, 14770310

520. transport of asparagine and histidine (cytosol to extracellular) (MAR05966)
   asparagine [cytosol] + histidine [extracellular] -> asparagine [extracellular] + histidine [cytosol]
   Genes: Slc7a9 and Slc7a6 and Slc3a1
   Evidence: PMID 14770309, 14770310

521. transport of histidine and leucine (cytosol to extracellular) (MAR05875)
   histidine [cytosol] + leucine [extracellular] + Na+ [extracellular] -> histidine [extracellular] + leucine [cytosol] + Na+ [cytosol]
   Genes: Slc7a6
   Evidence: PMID 14770309, 14770310

522. transport of histidine and valine (cytosol to extracellular) (MAR05967)
   histidine [extracellular] + valine [cytosol] -> histidine [cytosol] + valine [extracellular]
   Genes: Slc7a9 and Slc7a6 and Slc3a1
   Evidence: PMID 14770309, 14770310

523. transport of histidine and proline (cytosol to extracellular) (MAR05880)
   histidine [cytosol] + Na+ [extracellular] + proline [extracellular] -> histidine [extracellular] + Na+ [cytosol] + proline [cytosol]
   Genes: Slc7a6
   Evidence: PMID 14770309, 14770310

524. transport of histidine and threonine (cytosol to extracellular) (MAR05968)
   histidine [extracellular] + threonine [cytosol] -> histidine [cytosol] + threonine [extracellular]
   Genes: Slc7a9 and Slc7a6 and Slc3a1
   Evidence: PMID 14770309, 14770310

525. transport of histidine and valine (cytosol to extracellular) (MAR05890)
   histidine [cytosol] + Na+ [extracellular] + valine [extracellular] -> histidine [extracellular] + Na+ [cytosol] + valine [cytosol]
   Genes: Slc7a6
   Evidence: PMID 14770309, 14770310

526. transport of histidine and homoserine (cytosol to extracellular) (MAR05969)
   histidine [extracellular] + homoserine [cytosol] -> histidine [cytosol] + homoserine [extracellular]
   Genes: Slc7a9 and Slc7a6 and Slc3a1
   Evidence: PMID 14770309, 14770310

527. transport of histidine and threonine (cytosol to extracellular) (MAR05895)
   histidine [cytosol] + Na+ [extracellular] + threonine [extracellular] -> histidine [extracellular] + Na+ [cytosol] + threonine [cytosol]
   Genes: Slc7a6
   Evidence: PMID 14770309, 14770310

528. transport of histidine and isoleucine (cytosol to extracellular) (MAR05970)
   histidine [extracellular] + isoleucine [cytosol] -> histidine [cytosol] + isoleucine [extracellular]
   Genes: Slc7a9 and Slc7a6 and Slc3a1
   Evidence: PMID 14770309, 14770310

529. transport of histidine and homoserine (cytosol to extracellular) (MAR05900)
   histidine [cytosol] + homoserine [extracellular] + Na+ [extracellular] -> histidine [extracellular] + homoserine [cytosol] + Na+ [cytosol]
   Genes: Slc7a6
   Evidence: PMID 14770309, 14770310

530. transport of histidine (cytosol to extracellular) (MAR06384)
   H+ [cytosol] + histidine [extracellular] + Na+ [extracellular] -> H+ [extracellular] + histidine [cytosol] + Na+ [cytosol]
   Genes: Slc38a5 or Slc38a2
   Evidence: PMID 12845534

531. transport of histidine and isoleucine (cytosol to extracellular) (MAR05905)
   histidine [cytosol] + isoleucine [extracellular] + Na+ [extracellular] -> histidine [extracellular] + isoleucine [cytosol] + Na+ [cytosol]
   Genes: Slc7a6
   Evidence: PMID 14770309, 14770310

532. Transport of L-Histidine by Y+Lat1 Or Y+Lat2 Transporters (MAR07102)
   arginine [cytosol] + histidine [extracellular] + Na+ [extracellular] -> arginine [extracellular] + histidine [cytosol] + Na+ [cytosol]
   Genes: (Slc7a6 and Slc3a2) or (Slc7a7 and Slc3a2)
   Evidence: PMID 11546643, 18195088

533. transport of arginine and chloride (cytosol to extracellular) (MAR09592)
   arginine [extracellular] + chloride [extracellular] + 2 Na+ [extracellular] -> arginine [cytosol] + chloride [cytosol] + 2 Na+ [cytosol]
   Genes: Slc6a14

534. transport of arginine (cytosol to mitochondria) (MAR06323)
   arginine [cytosol] + H+ [inner mitochondria] -> arginine [mitochondria] + H+ [mitochondria]
   Genes: Slc25a15 or Slc25a2
   Evidence: PMID 14598172, 18406340

535. Transport of Alanine by Y+Lat1 Or Y+Lat2 with Symporter of H (MAR06863)
   alanine [extracellular] + arginine [cytosol] + H+ [extracellular] -> alanine [cytosol] + arginine [extracellular] + H+ [cytosol]
   Genes: (Slc7a6 and Slc3a2) or (Slc7a7 and Slc3a2)
   Evidence: PMID 11546643, 18195088

536. Arginine Transport by B0At3 (MAR09871)
   arginine [extracellular] + chloride [extracellular] + Na+ [extracellular] -> arginine [cytosol] + chloride [cytosol] + Na+ [cytosol]
   Genes: Cltrn and Slc6a18

537. Transport of Glutamine by Y+Lat1 Or Y+Lat2 with Symporter of H (MAR06897)
   arginine [cytosol] + glutamine [extracellular] + H+ [extracellular] -> arginine [extracellular] + glutamine [cytosol] + H+ [cytosol]
   Genes: (Slc7a6 and Slc3a2) or (Slc7a7 and Slc3a2)
   Evidence: PMID 11546643, 18195088

538. Putrescine Export via Putrescine/Arginine Antiporter (MAR11804), EC 7.6.2.2
   arginine [extracellular] + putrescine [cytosol] -> arginine [cytosol] + putrescine [extracellular]
   Genes: Slc7a7 and Slc3a2

539. Transport of Histidine by Y+Lat1 Or Y+Lat2 with Symporter of H (MAR07105)
   arginine [cytosol] + H+ [extracellular] + histidine [extracellular] -> arginine [extracellular] + H+ [cytosol] + histidine [cytosol]
   Genes: (Slc7a6 and Slc3a2) or (Slc7a7 and Slc3a2)
   Evidence: PMID 11546643, 18195088

540. Transport by Y+Lat-2 into Extracellular Space (MAR11810)
   arginine [extracellular] + N1-acetylspermidine [cytosol] -> arginine [cytosol] + N1-acetylspermidine [extracellular]
   Genes: Slc7a6 and Slc3a2
   Evidence: PMID 18660501

541. Transport of Leucine by Y+Lat1 Or Y+Lat2 with Symporter of H (MAR07151)
   arginine [cytosol] + H+ [extracellular] + leucine [extracellular] -> arginine [extracellular] + H+ [cytosol] + leucine [cytosol]
   Genes: (Slc7a6 and Slc3a2) or (Slc7a7 and Slc3a2)
   Evidence: PMID 11546643, 18195088

542. Transport of L-Leucine, Mitochondrial (MAR01480), EC 1.1.1.28
   leucine [cytosol] <-> leucine [mitochondria]
   Evidence: PMID 11004451

543. transport of leucine (cytosol to extracellular) (MAR05085)
   leucine [cytosol] <-> leucine [extracellular]
   Genes: (Slc7a8 and Slc3a2) or Slc7a5 or Slc36a1 or Slc43a1 or Slc7a7 or Slc43a2
   Evidence: PMID 12930836, 16288981, 911815, 10049700, 10574970, 11389679, 11557028, 11564694, 12824232, 14574404

544. transport of leucine (cytosol to extracellular) (MAR05315)
   leucine [extracellular] + Na+ [extracellular] -> leucine [cytosol] + Na+ [cytosol]
   Genes: Slc6a15 or Slc38a1 or Slc38a2 or Slc38a4 or Slc3a2 or Slc6a19
   Evidence: PMID 12930836, 17322374

545. transport of leucine (cytosol to mitochondria) (MAR05109)
   H+ [inner mitochondria] + leucine [cytosol] -> H+ [mitochondria] + leucine [mitochondria]

546. transport of leucine and serine (cytosol to extracellular) (MAR05505)
   leucine [cytosol] + serine [extracellular] <-> leucine [extracellular] + serine [cytosol]
   Genes: Slc7a5
   Evidence: PMID 14770309, 14770310

547. transport of leucine and methionine (cytosol to extracellular) (MAR05516)
   leucine [cytosol] + methionine [extracellular] <-> leucine [extracellular] + methionine [cytosol]
   Genes: Slc7a5 and Slc3a2
   Evidence: PMID 14770309, 14770310

548. transport of leucine and tryptophan (cytosol to extracellular) (MAR05526)
   leucine [cytosol] + tryptophan [extracellular] <-> leucine [extracellular] + tryptophan [cytosol]
   Genes: Slc7a5
   Evidence: PMID 14770309, 14770310

549. transport of leucine and phenylalanine (cytosol to extracellular) (MAR05535)
   leucine [cytosol] + phenylalanine [extracellular] <-> leucine [extracellular] + phenylalanine [cytosol]
   Genes: Slc7a5
   Evidence: PMID 14770309, 14770310

550. transport of leucine and tyrosine (cytosol to extracellular) (MAR05543)
   leucine [cytosol] + tyrosine [extracellular] <-> leucine [extracellular] + tyrosine [cytosol]
   Genes: Slc7a5
   Evidence: PMID 14770309, 14770310

551. transport of leucine and proline (cytosol to extracellular) (MAR05557)
   leucine [cytosol] + proline [extracellular] <-> leucine [extracellular] + proline [cytosol]
   Genes: Slc7a5
   Evidence: PMID 14770309, 14770310

552. transport of leucine and valine (cytosol to extracellular) (MAR05559)
   leucine [cytosol] + valine [extracellular] <-> leucine [extracellular] + valine [cytosol]
   Genes: Slc7a5
   Evidence: PMID 14770309, 14770310

553. transport of leucine and threonine (cytosol to extracellular) (MAR05560)
   leucine [cytosol] + threonine [extracellular] <-> leucine [extracellular] + threonine [cytosol]
   Genes: Slc7a5
   Evidence: PMID 14770309, 14770310

554. transport of homoserine and leucine (cytosol to extracellular) (MAR05561)
   homoserine [cytosol] + leucine [extracellular] <-> homoserine [extracellular] + leucine [cytosol]
   Genes: Slc7a5
   Evidence: PMID 14770309, 14770310

555. transport of homoserine (cytosol to extracellular) (MAR05441)
   homoserine [cytosol] <-> homoserine [extracellular]
   Genes: Slc43a1
   Evidence: PMID 12930836, 16288981, 911815, 10049700, 10574970, 11389679, 11557028, 11564694, 12824232, 14574404

556. transport of homoserine and serine (cytosol to extracellular) (MAR05510)
   homoserine [cytosol] + serine [extracellular] <-> homoserine [extracellular] + serine [cytosol]
   Genes: Slc7a5
   Evidence: PMID 14770309, 14770310

557. transport of homoserine and methionine (cytosol to extracellular) (MAR05521)
   homoserine [cytosol] + methionine [extracellular] <-> homoserine [extracellular] + methionine [cytosol]
   Genes: Slc7a5
   Evidence: PMID 14770309, 14770310

558. transport of homoserine and tryptophan (cytosol to extracellular) (MAR05531)
   homoserine [cytosol] + tryptophan [extracellular] <-> homoserine [extracellular] + tryptophan [cytosol]
   Genes: Slc7a5
   Evidence: PMID 14770309, 14770310

559. transport of homoserine and phenylalanine (cytosol to extracellular) (MAR05540)
   homoserine [cytosol] + phenylalanine [extracellular] <-> homoserine [extracellular] + phenylalanine [cytosol]
   Genes: Slc7a5
   Evidence: PMID 14770309, 14770310

560. transport of homoserine and tyrosine (cytosol to extracellular) (MAR05548)
   homoserine [cytosol] + tyrosine [extracellular] <-> homoserine [extracellular] + tyrosine [cytosol]
   Genes: Slc7a5
   Evidence: PMID 14770309, 14770310

561. transport of homoserine and proline (cytosol to extracellular) (MAR05566)
   homoserine [cytosol] + proline [extracellular] <-> homoserine [extracellular] + proline [cytosol]
   Evidence: PMID 14770309, 14770310

562. transport of homoserine and valine (cytosol to extracellular) (MAR05573)
   homoserine [cytosol] + valine [extracellular] <-> homoserine [extracellular] + valine [cytosol]
   Genes: Slc7a5
   Evidence: PMID 14770309, 14770310

563. transport of homoserine and threonine (cytosol to extracellular) (MAR05575)
   homoserine [cytosol] + threonine [extracellular] <-> homoserine [extracellular] + threonine [cytosol]
   Evidence: PMID 14770309, 14770310

564. transport of homoserine and isoleucine (cytosol to extracellular) (MAR05577)
   homoserine [cytosol] + isoleucine [extracellular] <-> homoserine [extracellular] + isoleucine [cytosol]
   Genes: Slc7a5
   Evidence: PMID 14770309, 14770310

565. transport of homoserine and serine (cytosol to extracellular) (MAR05800)
   homoserine [extracellular] + Na+ [extracellular] + serine [cytosol] -> homoserine [cytosol] + Na+ [cytosol] + serine [extracellular]
   Evidence: PMID 14770309, 14770310

566. transport of homoserine and serine (cytosol to extracellular) (MAR05645)
   homoserine [cytosol] + Na+ [extracellular] + serine [extracellular] -> homoserine [extracellular] + Na+ [cytosol] + serine [cytosol]
   Genes: Slc7a5
   Evidence: PMID 14770309, 14770310

567. transport of homoserine and proline (cytosol to extracellular) (MAR05807)
   homoserine [extracellular] + Na+ [extracellular] + proline [cytosol] -> homoserine [cytosol] + Na+ [cytosol] + proline [extracellular]
   Evidence: PMID 14770309, 14770310

568. transport of homoserine and methionine (cytosol to extracellular) (MAR05660)
   homoserine [cytosol] + methionine [extracellular] + Na+ [extracellular] -> homoserine [extracellular] + methionine [cytosol] + Na+ [cytosol]
   Genes: Slc7a5
   Evidence: PMID 14770309, 14770310

569. transport of homoserine and threonine (cytosol to extracellular) (MAR05810)
   homoserine [extracellular] + Na+ [extracellular] + threonine [cytosol] -> homoserine [cytosol] + Na+ [cytosol] + threonine [extracellular]
   Evidence: PMID 14770309, 14770310

570. transport of homoserine and tryptophan (cytosol to extracellular) (MAR05675)
   homoserine [cytosol] + Na+ [extracellular] + tryptophan [extracellular] -> homoserine [extracellular] + Na+ [cytosol] + tryptophan [cytosol]
   Genes: Slc7a5
   Evidence: PMID 14770309, 14770310

571. transport of homoserine and lysine (cytosol to extracellular) (MAR05897)
   homoserine [extracellular] + lysine [cytosol] + Na+ [extracellular] -> homoserine [cytosol] + lysine [extracellular] + Na+ [cytosol]
   Genes: Slc7a6
   Evidence: PMID 14770309, 14770310

572. transport of homoserine and phenylalanine (cytosol to extracellular) (MAR05690)
   homoserine [cytosol] + Na+ [extracellular] + phenylalanine [extracellular] -> homoserine [extracellular] + Na+ [cytosol] + phenylalanine [cytosol]
   Evidence: PMID 14770309, 14770310

573. transport of homoserine and ornithine (cytosol to extracellular) (MAR05899)
   homoserine [extracellular] + Na+ [extracellular] + ornithine [cytosol] -> homoserine [cytosol] + Na+ [cytosol] + ornithine [extracellular]
   Genes: Slc7a6
   Evidence: PMID 14770309, 14770310

574. transport of homoserine and tyrosine (cytosol to extracellular) (MAR05705)
   homoserine [cytosol] + Na+ [extracellular] + tyrosine [extracellular] -> homoserine [extracellular] + Na+ [cytosol] + tyrosine [cytosol]
   Evidence: PMID 14770309, 14770310

575. Vesicular Transport (MAR02299)
   tyrosine [cytosol] -> tyrosine [mitochondria]
   Evidence: PMID 10049700, 10574970, 11389679, 11557028, 11564694, 12824232, 12930836, 14574404, 16288981, 911815

576. transport of tyrosine (cytosol to extracellular) (MAR05074)
   tyrosine [cytosol] <-> tyrosine [extracellular]
   Genes: (Slc7a8 and Slc3a2) or Slc7a5 or Slc16a10 or Slc36a1 or Slc43a1 or Slc7a7
   Evidence: PMID 12930836, 16288981, 911815, 10049700, 10574970, 11389679, 11557028, 11564694, 12824232, 14574404